Organism: Sulfurovum riftiae. Proteins placed by automatic annotation (unreviewed entries).

Sub-pathway: IMP from 5-formamido-1-(5-phospho-D-ribosyl)imidazole-4-carboxamide
Step 1 of 1: IMP cyclohydrolase (EC 3.5.4.10); phosphoribosylaminoimidazolecarboxamide formyltransferase (EC 2.1.2.3). Genes: purH (AS592_10870, A0A151CJ93)
  IMP + H2O = 5-formamido-1-(5-phospho-D-ribosyl)imidazole-4-carboxamide [RHEA:18445]
  (6R)-10-formyltetrahydrofolate + 5-amino-1-(5-phospho-beta-D-ribosyl)imidazole-4-carboxamide = 5-formamido-1-(5-phospho-D-ribosyl)imidazole-4-carboxamide + (6S)-5,6,7,8-tetrahydrofolate [RHEA:22192]

Sub-pathway: N(1)-(5-phospho-D-ribosyl)glycinamide from 5-phospho-alpha-D-ribose 1-diphosphate
Step 1 of 2: amidophosphoribosyltransferase (EC 2.4.2.14). Genes: purF (AS592_08160, A0A151CGX5)
  5-phospho-beta-D-ribosylamine + L-glutamate + diphosphate = 5-phospho-alpha-D-ribose 1-diphosphate + L-glutamine + H2O [RHEA:14905]
Step 2 of 2: phosphoribosylamine--glycine ligase (EC 6.3.4.13). Genes: purD (AS592_05570, A0A151CFH5)
  5-phospho-beta-D-ribosylamine + glycine + ATP = N(1)-(5-phospho-beta-D-ribosyl)glycinamide + ADP + phosphate + H(+) [RHEA:17453]

Sub-pathway: N(2)-formyl-N(1)-(5-phospho-D-ribosyl)glycinamide from N(1)-(5-phospho-D-ribosyl)glycinamide (formate route)
Step 1 of 1: phosphoribosylglycinamide formyltransferase 2 (EC 6.3.1.21). Genes: purT (AS592_08565, A0A151CH64)
  N(1)-(5-phospho-beta-D-ribosyl)glycinamide + formate + ATP = N(2)-formyl-N(1)-(5-phospho-beta-D-ribosyl)glycinamide + ADP + phosphate + H(+) [RHEA:24829]

Sub-pathway: 5-amino-1-(5-phospho-D-ribosyl)imidazole from N(2)-formyl-N(1)-(5-phospho-D-ribosyl)glycinamide
Step 1 of 2: phosphoribosylformylglycinamidine synthase (EC 6.3.5.3). Genes: purS (AS592_02695, A0A151CJ54), purL (AS592_10865, A0A151CJ90)
  N(2)-formyl-N(1)-(5-phospho-beta-D-ribosyl)glycinamide + L-glutamine + ATP + H2O = 2-formamido-N(1)-(5-O-phospho-beta-D-ribosyl)acetamidine + L-glutamate + ADP + phosphate + H(+) [RHEA:17129]
Step 1 of 2: phosphoribosylformylglycinamidine synthase (EC 6.3.5.3); glutaminase (EC 3.5.1.2). Genes: purQ (AS592_02700, A0A151CIC1)
  N(2)-formyl-N(1)-(5-phospho-beta-D-ribosyl)glycinamide + L-glutamine + ATP + H2O = 2-formamido-N(1)-(5-O-phospho-beta-D-ribosyl)acetamidine + L-glutamate + ADP + phosphate + H(+) [RHEA:17129]
  L-glutamine + H2O = L-glutamate + NH4(+) [RHEA:15889]
Step 2 of 2: phosphoribosylformylglycinamidine cyclo-ligase (EC 6.3.3.1). Genes: purM (AS592_00865, A0A151CDL4)
  2-formamido-N(1)-(5-O-phospho-beta-D-ribosyl)acetamidine + ATP = 5-amino-1-(5-phospho-beta-D-ribosyl)imidazole + ADP + phosphate + H(+) [RHEA:23032]

Sub-pathway: 5-amino-1-(5-phospho-D-ribosyl)imidazole-4-carboxylate from 5-amino-1-(5-phospho-D-ribosyl)imidazole (N5-CAIR route)
Step 2 of 2: 5-(carboxyamino)imidazole ribonucleotide mutase (EC 5.4.99.18). Genes: purE (AS592_07610, A0A151CGX7)
  5-carboxyamino-1-(5-phospho-D-ribosyl)imidazole + H(+) = 5-amino-1-(5-phospho-D-ribosyl)imidazole-4-carboxylate [RHEA:13193]

Sub-pathway: 5-amino-1-(5-phospho-D-ribosyl)imidazole-4-carboxamide from 5-amino-1-(5-phospho-D-ribosyl)imidazole-4-carboxylate
Step 1 of 2: phosphoribosylaminoimidazolesuccinocarboxamide synthase (EC 6.3.2.6). Genes: purC (AS592_02690, A0A151CID7)
  5-amino-1-(5-phospho-D-ribosyl)imidazole-4-carboxylate + L-aspartate + ATP = (2S)-2-[5-amino-1-(5-phospho-beta-D-ribosyl)imidazole-4-carboxamido]succinate + ADP + phosphate + 2 H(+) [RHEA:22628]
Step 2 of 2: adenylosuccinate lyase (EC 4.3.2.2). Genes: AS592_00780 (A0A151CDL8)
  (2S)-2-[5-amino-1-(5-phospho-beta-D-ribosyl)imidazole-4-carboxamido]succinate = 5-amino-1-(5-phospho-beta-D-ribosyl)imidazole-4-carboxamide + fumarate [RHEA:23920]
  N(6)-(1,2-dicarboxyethyl)-AMP = fumarate + AMP [RHEA:16853]

Sub-pathway: formate from 10-formyl-5,6,7,8-tetrahydrofolate
Step 1 of 1: formyltetrahydrofolate deformylase (EC 3.5.1.10). Genes: purU (AS592_09975, A0A151CIU1)
  (6R)-10-formyltetrahydrofolate + H2O = (6S)-5,6,7,8-tetrahydrofolate + formate + H(+) [RHEA:19833]

Pathway: IMP biosynthesis via de novo pathway (purine metabolism) in Sulfurovum riftiae.
